RNA processing > RNA homeostasis > NMD Nonsense-Mediated Decay > SMG1C protein kinase complex > kinase component SMG1
Lotus japonicus, MapMan bin assignment (MapMan store resource 543)

Identifier: 16.4.6.2.1
Parent bin: RNA processing > RNA homeostasis > NMD Nonsense-Mediated Decay > SMG1C protein kinase complex

Genes assigned to this bin (1):
- lotjagi3g1v0502700
